Organism: Capsella rubella
Source: PlantRegMap (part 4 of 4)
Method: promoter scan with the factor's binding motif, no further support

Genes with the motif in their promoter, continued:
Carubv10023952m.g, Carubv10020743m.g, Carubv10000597m.g, Carubv10010334m.g, Carubv10011721m.g, Carubv10028408m.g, Carubv10003285m.g, Carubv10014975m.g, Carubv10005435m.g, Carubv10023154m.g, Carubv10006166m.g, Carubv10000469m.g, Carubv10000522m.g, Carubv10002113m.g, Carubv10020344m.g, Carubv10020463m.g, Carubv10002833m.g, Carubv10002728m.g, Carubv10011323m.g, Carubv10012347m.g, Carubv10015686m.g, Carubv10012501m.g, Carubv10011167m.g, Carubv10019836m.g, Carubv10018410m.g,
Carubv10004923m.g, Carubv10018835m.g, Carubv10021183m.g, Carubv10001856m.g, Carubv10007696m.g, Carubv10016876m.g, Carubv10002084m.g, Carubv10023498m.g, Carubv10004999m.g, Carubv10018109m.g, Carubv10012859m.g, Carubv10004146m.g, Carubv10025424m.g, Carubv10000453m.g, Carubv10008154m.g, Carubv10012193m.g, Carubv10005416m.g, Carubv10016920m.g, Carubv10024012m.g, Carubv10009088m.g, Carubv10002265m.g, Carubv10005287m.g, Carubv10013066m.g, Carubv10022888m.g, Carubv10015026m.g,
Carubv10017813m.g, Carubv10022345m.g, Carubv10020281m.g, Carubv10019194m.g, Carubv10008323m.g, Carubv10025336m.g, Carubv10013583m.g, Carubv10028482m.g, Carubv10028063m.g, Carubv10008422m.g, Carubv10017556m.g, Carubv10027588m.g, Carubv10008394m.g, Carubv10023006m.g, Carubv10001324m.g, Carubv10022170m.g, Carubv10009492m.g, Carubv10012620m.g, Carubv10000640m.g, Carubv10018959m.g, Carubv10001504m.g, Carubv10018028m.g, Carubv10014713m.g, Carubv10006813m.g, Carubv10021511m.g,
Carubv10014065m.g, Carubv10003509m.g, Carubv10020728m.g, Carubv10017816m.g, Carubv10018399m.g, Carubv10010268m.g, Carubv10025752m.g, Carubv10025237m.g, Carubv10024444m.g, Carubv10006571m.g, Carubv10006783m.g, Carubv10014285m.g, Carubv10012767m.g, Carubv10026435m.g, Carubv10009697m.g, Carubv10011537m.g, Carubv10018453m.g, Carubv10005983m.g, Carubv10001296m.g, Carubv10027499m.g, Carubv10011027m.g, Carubv10021988m.g, Carubv10010825m.g, Carubv10005910m.g, Carubv10016062m.g,
Carubv10015490m.g, Carubv10026856m.g, Carubv10002143m.g, Carubv10004561m.g, Carubv10003776m.g, Carubv10006734m.g, Carubv10021875m.g, Carubv10001563m.g, Carubv10020921m.g, Carubv10001357m.g, Carubv10004111m.g, Carubv10005646m.g, Carubv10003709m.g, Carubv10010676m.g, Carubv10014255m.g, Carubv10021047m.g, Carubv10012976m.g, Carubv10021141m.g, Carubv10015720m.g, Carubv10004435m.g, Carubv10008854m.g, Carubv10019538m.g, Carubv10011528m.g, Carubv10000576m.g, Carubv10027987m.g,
Carubv10027968m.g, Carubv10009614m.g, Carubv10010650m.g, Carubv10028380m.g, Carubv10012065m.g, Carubv10027006m.g, Carubv10027879m.g, Carubv10001186m.g, Carubv10024135m.g, Carubv10011433m.g, Carubv10000397m.g, Carubv10011587m.g, Carubv10014828m.g, Carubv10017072m.g, Carubv10000490m.g, Carubv10019843m.g, Carubv10008704m.g, Carubv10021558m.g, Carubv10017975m.g, Carubv10001611m.g, Carubv10012860m.g, Carubv10023732m.g, Carubv10016506m.g, Carubv10022372m.g, Carubv10024325m.g,
Carubv10014913m.g, Carubv10026355m.g, Carubv10009090m.g, Carubv10015471m.g, Carubv10009109m.g, Carubv10008816m.g, Carubv10004497m.g, Carubv10018281m.g, Carubv10016003m.g, Carubv10009658m.g, Carubv10027371m.g, Carubv10018858m.g, Carubv10025955m.g, Carubv10011082m.g, Carubv10013935m.g, Carubv10023716m.g, Carubv10024327m.g, Carubv10004849m.g, Carubv10007592m.g, Carubv10008135m.g, Carubv10000037m.g, Carubv10009328m.g, Carubv10004115m.g, Carubv10007404m.g, Carubv10028173m.g,
Carubv10017747m.g, Carubv10004877m.g, Carubv10022523m.g, Carubv10014120m.g, Carubv10014182m.g, Carubv10011946m.g, Carubv10004294m.g, Carubv10006622m.g, Carubv10016576m.g, Carubv10011374m.g, Carubv10019698m.g, Carubv10016313m.g, Carubv10025976m.g, Carubv10006726m.g, Carubv10006721m.g, Carubv10001202m.g, Carubv10015355m.g, Carubv10004278m.g, Carubv10026351m.g, Carubv10023090m.g, Carubv10024962m.g, Carubv10004103m.g, Carubv10002521m.g, Carubv10011854m.g, Carubv10023915m.g,
Carubv10018124m.g, Carubv10026725m.g, Carubv10015024m.g, Carubv10023866m.g, Carubv10023434m.g, Carubv10008581m.g, Carubv10025193m.g, Carubv10006793m.g, Carubv10018624m.g, Carubv10022229m.g, Carubv10008247m.g, Carubv10000872m.g, Carubv10009560m.g, Carubv10015079m.g, Carubv10019140m.g, Carubv10012966m.g, Carubv10008831m.g, Carubv10008018m.g, Carubv10020373m.g, Carubv10001246m.g, Carubv10000228m.g, Carubv10021319m.g, Carubv10001658m.g, Carubv10020911m.g, Carubv10020591m.g,
Carubv10013809m.g, Carubv10003439m.g, Carubv10025986m.g, Carubv10009959m.g, Carubv10016144m.g, Carubv10002865m.g, Carubv10024211m.g, Carubv10018877m.g, Carubv10025205m.g, Carubv10016859m.g, Carubv10004500m.g, Carubv10009669m.g, Carubv10003974m.g, Carubv10019207m.g, Carubv10005485m.g, Carubv10022239m.g, Carubv10023563m.g, Carubv10022599m.g, Carubv10024245m.g, Carubv10025778m.g, Carubv10002133m.g, Carubv10008584m.g, Carubv10010306m.g, Carubv10023937m.g, Carubv10010697m.g,
Carubv10009567m.g, Carubv10011490m.g, Carubv10014754m.g, Carubv10027232m.g, Carubv10020731m.g, Carubv10027666m.g, Carubv10020414m.g, Carubv10025893m.g, Carubv10015485m.g, Carubv10013466m.g, Carubv10017981m.g, Carubv10008380m.g, Carubv10011169m.g, Carubv10010547m.g, Carubv10005363m.g, Carubv10015906m.g, Carubv10011552m.g, Carubv10026909m.g, Carubv10028422m.g, Carubv10021210m.g, Carubv10007929m.g, Carubv10014229m.g, Carubv10026622m.g, Carubv10004890m.g, Carubv10018554m.g,
Carubv10021095m.g, Carubv10006728m.g, Carubv10014167m.g, Carubv10015875m.g, Carubv10016456m.g, Carubv10000512m.g, Carubv10008427m.g, Carubv10006039m.g, Carubv10010944m.g, Carubv10028272m.g, Carubv10013545m.g, Carubv10016800m.g, Carubv10008631m.g, Carubv10018854m.g, Carubv10001373m.g, Carubv10024209m.g, Carubv10001562m.g, Carubv10022101m.g, Carubv10001462m.g, Carubv10019803m.g, Carubv10014025m.g, Carubv10013166m.g, Carubv10012784m.g, Carubv10017532m.g, Carubv10008992m.g,
Carubv10026873m.g, Carubv10016369m.g, Carubv10006645m.g, Carubv10020442m.g, Carubv10022216m.g, Carubv10015358m.g, Carubv10004329m.g, Carubv10002288m.g, Carubv10024512m.g, Carubv10005198m.g, Carubv10006228m.g, Carubv10006989m.g, Carubv10013643m.g, Carubv10011395m.g, Carubv10013452m.g, Carubv10019880m.g, Carubv10003785m.g, Carubv10018090m.g, Carubv10010430m.g, Carubv10009350m.g, Carubv10028031m.g, Carubv10012323m.g, Carubv10007104m.g, Carubv10004089m.g, Carubv10011202m.g,
Carubv10000464m.g, Carubv10017036m.g, Carubv10012600m.g, Carubv10012843m.g, Carubv10012881m.g, Carubv10017349m.g, Carubv10019781m.g, Carubv10007133m.g, Carubv10026116m.g, Carubv10023307m.g, Carubv10012291m.g, Carubv10011760m.g, Carubv10025229m.g, Carubv10017425m.g, Carubv10014862m.g, Carubv10028251m.g, Carubv10005085m.g, Carubv10009786m.g, Carubv10009799m.g, Carubv10000725m.g, Carubv10003257m.g, Carubv10018356m.g, Carubv10005110m.g, Carubv10005577m.g, Carubv10015160m.g,
Carubv10015725m.g, Carubv10028617m.g, Carubv10015654m.g, Carubv10028460m.g, Carubv10001530m.g, Carubv10025428m.g, Carubv10020293m.g, Carubv10010777m.g, Carubv10023955m.g, Carubv10017746m.g, Carubv10028548m.g, Carubv10003412m.g, Carubv10023304m.g, Carubv10006527m.g, Carubv10005920m.g, Carubv10016947m.g, Carubv10012642m.g, Carubv10002305m.g, Carubv10001413m.g, Carubv10005223m.g, Carubv10017115m.g, Carubv10000530m.g, Carubv10003687m.g, Carubv10016691m.g, Carubv10018702m.g,
Carubv10007530m.g, Carubv10023615m.g, Carubv10019367m.g, Carubv10008523m.g, Carubv10024146m.g, Carubv10021792m.g, Carubv10026974m.g, Carubv10023178m.g, Carubv10001680m.g, Carubv10016061m.g, Carubv10004962m.g, Carubv10013478m.g, Carubv10023959m.g, Carubv10023645m.g, Carubv10023831m.g, Carubv10025552m.g, Carubv10011546m.g, Carubv10001719m.g, Carubv10017649m.g, Carubv10020524m.g, Carubv10004454m.g, Carubv10027834m.g, Carubv10017027m.g, Carubv10021356m.g, Carubv10004794m.g,
Carubv10024284m.g, Carubv10017100m.g, Carubv10005383m.g, Carubv10009549m.g, Carubv10020696m.g, Carubv10005004m.g, Carubv10020174m.g, Carubv10005325m.g, Carubv10025594m.g, Carubv10001472m.g, Carubv10009264m.g, Carubv10021300m.g, Carubv10014495m.g, Carubv10006411m.g, Carubv10005861m.g, Carubv10001863m.g, Carubv10015442m.g, Carubv10014686m.g, Carubv10015738m.g, Carubv10001551m.g, Carubv10003205m.g, Carubv10006330m.g, Carubv10011581m.g, Carubv10005788m.g, Carubv10022348m.g,
Carubv10028375m.g, Carubv10023707m.g, Carubv10008067m.g, Carubv10023476m.g, Carubv10027894m.g, Carubv10000778m.g, Carubv10002394m.g, Carubv10016932m.g, Carubv10025297m.g, Carubv10013993m.g, Carubv10016592m.g, Carubv10014325m.g, Carubv10014021m.g, Carubv10026431m.g, Carubv10010657m.g, Carubv10007410m.g, Carubv10004216m.g, Carubv10000615m.g, Carubv10016146m.g, Carubv10009094m.g, Carubv10006820m.g, Carubv10011496m.g, Carubv10023435m.g, Carubv10010471m.g, Carubv10017880m.g,
Carubv10028382m.g, Carubv10006254m.g, Carubv10020567m.g, Carubv10009192m.g, Carubv10009571m.g, Carubv10009105m.g, Carubv10005186m.g, Carubv10014875m.g, Carubv10011048m.g, Carubv10017708m.g, Carubv10025127m.g, Carubv10016110m.g, Carubv10028356m.g, Carubv10026794m.g, Carubv10014082m.g, Carubv10006766m.g, Carubv10020726m.g, Carubv10028489m.g, Carubv10011806m.g, Carubv10017220m.g, Carubv10027931m.g, Carubv10015368m.g, Carubv10000634m.g, Carubv10024640m.g, Carubv10000573m.g,
Carubv10028434m.g, Carubv10004802m.g, Carubv10025342m.g, Carubv10015343m.g, Carubv10026836m.g, Carubv10008301m.g, Carubv10026801m.g, Carubv10024234m.g, Carubv10024660m.g, Carubv10021660m.g, Carubv10027377m.g, Carubv10022892m.g, Carubv10006722m.g, Carubv10023878m.g, Carubv10025104m.g, Carubv10015882m.g, Carubv10004452m.g, Carubv10006561m.g, Carubv10011475m.g, Carubv10015774m.g, Carubv10023565m.g, Carubv10012979m.g, Carubv10004177m.g, Carubv10019756m.g, Carubv10017352m.g,
Carubv10018225m.g, Carubv10026228m.g, Carubv10018071m.g, Carubv10003128m.g, Carubv10026112m.g, Carubv10001552m.g, Carubv10007683m.g, Carubv10008235m.g, Carubv10013428m.g, Carubv10015574m.g, Carubv10013864m.g, Carubv10007774m.g, Carubv10013288m.g, Carubv10019224m.g, Carubv10019730m.g, Carubv10005083m.g, Carubv10024523m.g, Carubv10001502m.g, Carubv10010373m.g, Carubv10004485m.g, Carubv10024344m.g, Carubv10021314m.g, Carubv10016770m.g, Carubv10009622m.g, Carubv10011276m.g,
Carubv10010519m.g, Carubv10015298m.g, Carubv10000606m.g, Carubv10025192m.g, Carubv10002385m.g, Carubv10022367m.g, Carubv10026723m.g, Carubv10026328m.g, Carubv10020390m.g, Carubv10022743m.g, Carubv10020589m.g, Carubv10019650m.g, Carubv10020667m.g, Carubv10014998m.g, Carubv10011757m.g, Carubv10013120m.g, Carubv10003901m.g, Carubv10020917m.g, Carubv10025656m.g, Carubv10021166m.g, Carubv10020884m.g, Carubv10001055m.g, Carubv10003260m.g, Carubv10026767m.g, Carubv10001860m.g,
Carubv10020629m.g, Carubv10022497m.g, Carubv10024711m.g, Carubv10021468m.g, Carubv10004458m.g, Carubv10011267m.g, Carubv10019744m.g, Carubv10017146m.g, Carubv10024827m.g, Carubv10028129m.g, Carubv10021545m.g, Carubv10016220m.g, Carubv10002986m.g, Carubv10004175m.g, Carubv10002818m.g, Carubv10013663m.g, Carubv10013847m.g, Carubv10022553m.g, Carubv10020121m.g, Carubv10019285m.g, Carubv10019975m.g, Carubv10000017m.g, Carubv10000715m.g, Carubv10000714m.g, Carubv10027093m.g,
Carubv10027041m.g, Carubv10018933m.g, Carubv10027636m.g, Carubv10004035m.g, Carubv10007070m.g, Carubv10017920m.g, Carubv10008780m.g, Carubv10009417m.g, Carubv10026135m.g, Carubv10009218m.g, Carubv10018672m.g, Carubv10009912m.g, Carubv10025090m.g, Carubv10018022m.g, Carubv10022555m.g, Carubv10004613m.g, Carubv10008973m.g, Carubv10020717m.g, Carubv10012921m.g, Carubv10005979m.g, Carubv10026823m.g, Carubv10001544m.g, Carubv10003569m.g, Carubv10015571m.g, Carubv10008707m.g,
Carubv10009955m.g, Carubv10028209m.g, Carubv10013652m.g, Carubv10023668m.g, Carubv10012727m.g, Carubv10026463m.g, Carubv10016623m.g, Carubv10025186m.g, Carubv10026616m.g, Carubv10021137m.g, Carubv10002792m.g, Carubv10024106m.g, Carubv10011039m.g, Carubv10014734m.g, Carubv10025980m.g, Carubv10016172m.g, Carubv10023724m.g, Carubv10009061m.g, Carubv10001531m.g, Carubv10004449m.g, Carubv10001741m.g, Carubv10013730m.g, Carubv10012596m.g, Carubv10006518m.g, Carubv10008709m.g,
Carubv10023142m.g, Carubv10004948m.g, Carubv10015584m.g, Carubv10019826m.g, Carubv10013850m.g, Carubv10008859m.g, Carubv10000034m.g, Carubv10017245m.g, Carubv10018907m.g, Carubv10004752m.g, Carubv10005312m.g, Carubv10025469m.g, Carubv10021588m.g, Carubv10011316m.g, Carubv10022402m.g, Carubv10025161m.g, Carubv10008360m.g, Carubv10014235m.g, Carubv10004625m.g, Carubv10027960m.g, Carubv10021455m.g, Carubv10009128m.g, Carubv10014551m.g, Carubv10011245m.g, Carubv10000745m.g,
Carubv10003017m.g, Carubv10000178m.g, Carubv10020332m.g, Carubv10026618m.g, Carubv10008889m.g, Carubv10012092m.g, Carubv10025272m.g, Carubv10017565m.g, Carubv10003343m.g, Carubv10018938m.g, Carubv10012521m.g, Carubv10012049m.g, Carubv10022499m.g, Carubv10020813m.g, Carubv10018972m.g, Carubv10013363m.g, Carubv10003016m.g, Carubv10003363m.g, Carubv10027794m.g, Carubv10009961m.g, Carubv10001539m.g, Carubv10026778m.g, Carubv10024481m.g, Carubv10002924m.g, Carubv10020215m.g,
Carubv10021339m.g, Carubv10012063m.g, Carubv10022488m.g, Carubv10021628m.g, Carubv10022446m.g, Carubv10009257m.g, Carubv10010140m.g, Carubv10019569m.g, Carubv10021459m.g, Carubv10026315m.g, Carubv10027417m.g, Carubv10019154m.g, Carubv10028636m.g, Carubv10003529m.g, Carubv10007329m.g, Carubv10018382m.g, Carubv10000934m.g, Carubv10011742m.g, Carubv10002846m.g, Carubv10023287m.g, Carubv10021749m.g, Carubv10009081m.g, Carubv10015529m.g, Carubv10006648m.g, Carubv10011831m.g,
Carubv10015344m.g, Carubv10000486m.g, Carubv10009674m.g, Carubv10009662m.g, Carubv10028526m.g, Carubv10005099m.g, Carubv10016591m.g, Carubv10016685m.g, Carubv10018446m.g, Carubv10010510m.g, Carubv10000026m.g, Carubv10007464m.g, Carubv10018595m.g, Carubv10021699m.g, Carubv10000845m.g, Carubv10017008m.g, Carubv10026957m.g, Carubv10024933m.g, Carubv10020424m.g, Carubv10020054m.g, Carubv10022384m.g, Carubv10001215m.g, Carubv10000054m.g, Carubv10015652m.g, Carubv10011200m.g,
Carubv10024860m.g, Carubv10015356m.g, Carubv10004723m.g, Carubv10021064m.g, Carubv10000575m.g, Carubv10003989m.g, Carubv10021742m.g, Carubv10000765m.g, Carubv10020425m.g, Carubv10014951m.g, Carubv10021264m.g, Carubv10009925m.g, Carubv10026317m.g, Carubv10023592m.g, Carubv10003691m.g, Carubv10022932m.g, Carubv10019324m.g, Carubv10015508m.g, Carubv10023407m.g, Carubv10002844m.g, Carubv10025981m.g, Carubv10027899m.g, Carubv10019743m.g, Carubv10016010m.g, Carubv10010502m.g,
Carubv10026224m.g, Carubv10015376m.g, Carubv10021106m.g, Carubv10023030m.g, Carubv10013530m.g, Carubv10009792m.g, Carubv10025773m.g, Carubv10011338m.g, Carubv10024255m.g, Carubv10022267m.g, Carubv10009696m.g, Carubv10008444m.g, Carubv10009395m.g, Carubv10020163m.g, Carubv10019918m.g, Carubv10020650m.g, Carubv10006686m.g, Carubv10001353m.g, Carubv10026795m.g, Carubv10028536m.g, Carubv10021276m.g, Carubv10000605m.g, Carubv10010303m.g, Carubv10021109m.g, Carubv10009774m.g,
Carubv10025492m.g, Carubv10018104m.g, Carubv10022586m.g, Carubv10015470m.g, Carubv10024150m.g, Carubv10024142m.g, Carubv10022199m.g, Carubv10001156m.g, Carubv10017287m.g, Carubv10026970m.g, Carubv10008793m.g, Carubv10014477m.g, Carubv10001069m.g, Carubv10013743m.g, Carubv10008563m.g, Carubv10001479m.g, Carubv10025997m.g, Carubv10004384m.g, Carubv10007238m.g, Carubv10025195m.g, Carubv10001221m.g, Carubv10024988m.g, Carubv10003077m.g, Carubv10021636m.g, Carubv10012196m.g,
Carubv10010667m.g, Carubv10017582m.g, Carubv10009600m.g, Carubv10014684m.g, Carubv10004944m.g, Carubv10012418m.g, Carubv10018113m.g, Carubv10015066m.g, Carubv10025621m.g, Carubv10012393m.g, Carubv10009193m.g, Carubv10024186m.g, Carubv10021751m.g, Carubv10017731m.g, Carubv10019965m.g, Carubv10000933m.g, Carubv10026297m.g, Carubv10013562m.g, Carubv10013876m.g, Carubv10012099m.g, Carubv10015743m.g, Carubv10028535m.g, Carubv10001218m.g, Carubv10001921m.g, Carubv10006106m.g,
Carubv10002794m.g, Carubv10019305m.g, Carubv10023706m.g, Carubv10024817m.g, Carubv10020641m.g, Carubv10018196m.g, Carubv10017426m.g, Carubv10013526m.g, Carubv10017392m.g, Carubv10011037m.g, Carubv10006072m.g, Carubv10007180m.g, Carubv10017362m.g, Carubv10021933m.g, Carubv10000703m.g, Carubv10025050m.g, Carubv10002418m.g, Carubv10020602m.g, Carubv10003579m.g, Carubv10016624m.g, Carubv10005468m.g, Carubv10007905m.g, Carubv10002970m.g, Carubv10014075m.g, Carubv10027608m.g,
Carubv10005478m.g, Carubv10014691m.g, Carubv10017307m.g, Carubv10023077m.g, Carubv10007399m.g, Carubv10021184m.g, Carubv10008626m.g, Carubv10019472m.g, Carubv10008056m.g, Carubv10008958m.g, Carubv10005973m.g, Carubv10027999m.g, Carubv10027700m.g, Carubv10006517m.g, Carubv10003675m.g, Carubv10022924m.g, Carubv10010991m.g, Carubv10010435m.g, Carubv10010438m.g, Carubv10002436m.g, Carubv10012950m.g, Carubv10027992m.g, Carubv10005241m.g, Carubv10006674m.g, Carubv10028588m.g,
Carubv10008265m.g, Carubv10015879m.g, Carubv10015914m.g, Carubv10009007m.g, Carubv10026839m.g, Carubv10014527m.g, Carubv10028294m.g, Carubv10012390m.g, Carubv10014638m.g, Carubv10020599m.g, Carubv10025697m.g, Carubv10026690m.g, Carubv10010491m.g, Carubv10019213m.g, Carubv10025185m.g, Carubv10010187m.g, Carubv10005509m.g, Carubv10019395m.g, Carubv10027913m.g, Carubv10019220m.g, Carubv10017006m.g, Carubv10009848m.g, Carubv10022414m.g, Carubv10022759m.g, Carubv10018424m.g,
Carubv10023447m.g, Carubv10021730m.g, Carubv10020938m.g, Carubv10005328m.g, Carubv10006579m.g, Carubv10010970m.g, Carubv10027611m.g, Carubv10016720m.g, Carubv10013147m.g, Carubv10012474m.g, Carubv10022075m.g, Carubv10009138m.g, Carubv10011659m.g, Carubv10018823m.g, Carubv10002586m.g, Carubv10021226m.g, Carubv10002011m.g, Carubv10002130m.g, Carubv10025445m.g, Carubv10020374m.g, Carubv10005076m.g, Carubv10024744m.g, Carubv10023664m.g, Carubv10021228m.g, Carubv10000944m.g,
Carubv10005063m.g, Carubv10024162m.g, Carubv10002327m.g, Carubv10019912m.g, Carubv10020241m.g, Carubv10022870m.g, Carubv10007794m.g, Carubv10002146m.g, Carubv10028097m.g, Carubv10025145m.g, Carubv10011401m.g, Carubv10013812m.g, Carubv10019857m.g, Carubv10000160m.g, Carubv10020852m.g, Carubv10014205m.g, Carubv10005781m.g, Carubv10010400m.g, Carubv10027265m.g, Carubv10019707m.g, Carubv10013207m.g, Carubv10009348m.g, Carubv10013933m.g, Carubv10010126m.g, Carubv10026217m.g,
Carubv10025137m.g, Carubv10018246m.g, Carubv10001998m.g, Carubv10017299m.g, Carubv10014742m.g, Carubv10024233m.g, Carubv10014031m.g, Carubv10024785m.g, Carubv10028656m.g, Carubv10019825m.g, Carubv10015781m.g, Carubv10018954m.g, Carubv10024897m.g, Carubv10025699m.g, Carubv10026922m.g, Carubv10009143m.g, Carubv10016343m.g, Carubv10013228m.g, Carubv10019588m.g, Carubv10000038m.g, Carubv10002601m.g, Carubv10008511m.g, Carubv10026580m.g, Carubv10006533m.g, Carubv10016630m.g,
Carubv10005807m.g, Carubv10027982m.g, Carubv10001866m.g, Carubv10006461m.g, Carubv10015614m.g, Carubv10013021m.g, Carubv10028396m.g, Carubv10004606m.g, Carubv10007609m.g, Carubv10022528m.g, Carubv10008669m.g, Carubv10010460m.g, Carubv10002964m.g, Carubv10011006m.g, Carubv10007235m.g, Carubv10007668m.g, Carubv10025160m.g, Carubv10024930m.g, Carubv10023168m.g, Carubv10021940m.g, Carubv10006031m.g, Carubv10023478m.g, Carubv10002799m.g, Carubv10000237m.g, Carubv10002845m.g,
Carubv10014698m.g, Carubv10018659m.g, Carubv10019828m.g, Carubv10021399m.g, Carubv10023298m.g, Carubv10017986m.g, Carubv10000925m.g, Carubv10017199m.g, Carubv10012220m.g, Carubv10004223m.g, Carubv10000354m.g, Carubv10023458m.g, Carubv10021164m.g, Carubv10015300m.g, Carubv10019529m.g, Carubv10008168m.g, Carubv10016363m.g, Carubv10011958m.g, Carubv10004288m.g, Carubv10007363m.g, Carubv10016924m.g, Carubv10000799m.g, Carubv10025111m.g, Carubv10019702m.g, Carubv10010025m.g,
Carubv10021374m.g, Carubv10000683m.g, Carubv10026992m.g, Carubv10001003m.g, Carubv10016535m.g, Carubv10015411m.g, Carubv10015751m.g, Carubv10014570m.g, Carubv10002820m.g, Carubv10003033m.g, Carubv10025458m.g, Carubv10005817m.g, Carubv10011714m.g, Carubv10008800m.g, Carubv10025005m.g, Carubv10012935m.g, Carubv10000168m.g, Carubv10028661m.g, Carubv10024353m.g, Carubv10007571m.g, Carubv10005380m.g, Carubv10012585m.g, Carubv10019293m.g, Carubv10022845m.g, Carubv10012814m.g,
Carubv10005699m.g, Carubv10006296m.g, Carubv10021139m.g, Carubv10023914m.g, Carubv10004149m.g, Carubv10024981m.g, Carubv10014560m.g, Carubv10010104m.g, Carubv10019987m.g, Carubv10010336m.g, Carubv10025227m.g, Carubv10014671m.g, Carubv10019172m.g, Carubv10026773m.g, Carubv10019150m.g, Carubv10015532m.g, Carubv10024030m.g, Carubv10027249m.g, Carubv10026910m.g, Carubv10018205m.g, Carubv10012230m.g, Carubv10004392m.g, Carubv10018775m.g, Carubv10010781m.g, Carubv10001110m.g,
Carubv10002761m.g, Carubv10017696m.g, Carubv10023780m.g, Carubv10002411m.g, Carubv10001391m.g, Carubv10006040m.g, Carubv10014688m.g, Carubv10019300m.g, Carubv10009826m.g, Carubv10011451m.g, Carubv10001456m.g, Carubv10006963m.g, Carubv10014938m.g, Carubv10016212m.g, Carubv10017542m.g, Carubv10005297m.g, Carubv10010195m.g, Carubv10026673m.g, Carubv10002749m.g, Carubv10014038m.g, Carubv10020363m.g, Carubv10021364m.g, Carubv10014630m.g, Carubv10009822m.g, Carubv10001711m.g,
Carubv10016436m.g, Carubv10025770m.g, Carubv10023136m.g, Carubv10015522m.g, Carubv10024621m.g, Carubv10003620m.g, Carubv10010877m.g, Carubv10022837m.g, Carubv10025053m.g, Carubv10024055m.g, Carubv10017738m.g, Carubv10011216m.g, Carubv10023550m.g, Carubv10013701m.g, Carubv10022697m.g, Carubv10015932m.g, Carubv10028374m.g, Carubv10016015m.g, Carubv10003140m.g, Carubv10015151m.g, Carubv10006752m.g, Carubv10028352m.g, Carubv10014017m.g, Carubv10027577m.g, Carubv10022721m.g,
Carubv10027983m.g, Carubv10027212m.g, Carubv10025347m.g, Carubv10022498m.g, Carubv10022419m.g, Carubv10019183m.g, Carubv10012825m.g, Carubv10012733m.g, Carubv10016450m.g, Carubv10028601m.g, Carubv10015605m.g, Carubv10004040m.g, Carubv10013842m.g, Carubv10008801m.g, Carubv10022052m.g, Carubv10023855m.g, Carubv10006919m.g, Carubv10004597m.g, Carubv10007012m.g, Carubv10013422m.g, Carubv10007781m.g, Carubv10022982m.g, Carubv10006331m.g, Carubv10002572m.g, Carubv10026035m.g,
Carubv10021338m.g, Carubv10016803m.g, Carubv10007068m.g, Carubv10020953m.g, Carubv10004795m.g, Carubv10024766m.g, Carubv10019871m.g, Carubv10010093m.g, Carubv10027780m.g, Carubv10000085m.g, Carubv10012335m.g, Carubv10025760m.g, Carubv10014024m.g, Carubv10018052m.g, Carubv10008555m.g, Carubv10009125m.g, Carubv10013921m.g, Carubv10021951m.g, Carubv10017786m.g, Carubv10018701m.g, Carubv10014725m.g, Carubv10018292m.g, Carubv10011723m.g, Carubv10022669m.g, Carubv10013988m.g,
Carubv10006886m.g, Carubv10020167m.g, Carubv10006415m.g, Carubv10018377m.g, Carubv10016613m.g, Carubv10018171m.g, Carubv10015473m.g, Carubv10022139m.g, Carubv10008922m.g, Carubv10013671m.g, Carubv10005726m.g, Carubv10015627m.g, Carubv10020084m.g, Carubv10016929m.g, Carubv10019107m.g, Carubv10027471m.g, Carubv10018306m.g, Carubv10009758m.g, Carubv10005275m.g, Carubv10003599m.g, Carubv10027974m.g, Carubv10022457m.g, Carubv10005191m.g, Carubv10008573m.g, Carubv10008916m.g,
Carubv10021398m.g, Carubv10022977m.g, Carubv10024149m.g, Carubv10000793m.g, Carubv10021804m.g, Carubv10009895m.g, Carubv10020963m.g, Carubv10000661m.g, Carubv10009531m.g, Carubv10021267m.g, Carubv10021077m.g, Carubv10009491m.g, Carubv10027585m.g, Carubv10009011m.g, Carubv10000092m.g, Carubv10010574m.g, Carubv10007860m.g

Regulon: Carubv10026609m.g targets
